CoA synthesis in Streptococcus parasanguinis ERR2221190
Subsystem of AGORA2 Streptococcus parasanguinis ERR2221190, a genome-scale metabolic model of Streptococcus parasanguinis ERR2221190, version 2.01. It holds 8 reactions and 7 genes.

1. acyl-carrier protein synthase (ACPS1), EC 2.7.8.7
   apoprotein + Coenzyme A → acyl carrier protein + proton + adenosine 3,5-bismonophosphate(4-)  (cytosol)
   Genes: ERR2221190.contigs.RAST.CDS.655

2. 2 dehydropantoate 2 reductase (DPRr), EC 1.1.1.169
   2-Dehydropantoate + proton + Nicotinamide adenine dinucleotide phosphate - reduced ⇌ Nicotinamide adenine dinucleotide phosphate + (R)-Pantoate  (cytosol)
   Genes: ERR2221190.contigs.RAST.CDS.211

3. Pantothenate Kinase (PNTK), EC 2.7.1.33
   ATP + (R)-Pantothenate → D-4-Phosphopantothenate + ADP + proton  (cytosol)
   Genes: ERR2221190.contigs.RAST.CDS.1062

4. Phosphopantothenate-Cysteine Ligase (PPNCL3), EC 6.3.2.-, 6.3.2.5
   D-4-Phosphopantothenate + ATP + L-cysteine → N-((R)-4-Phosphopantothenoyl)-L-cysteine + AMP + proton + Diphosphate  (cytosol)
   Genes: ERR2221190.contigs.RAST.CDS.1614

5. Phosphopantothenoylcysteine Decarboxylase (PPCDC), EC 4.1.1.36
   N-((R)-4-Phosphopantothenoyl)-L-cysteine + proton → Carbon dioxide + Pantetheine 4-phosphate  (cytosol)
   Genes: ERR2221190.contigs.RAST.CDS.1614 and ERR2221190.contigs.RAST.CDS.1615

6. Phosphopantetheine Adenylyltransferase (Ec 2.7.7.3) (PTPAT)
   ATP + proton + Pantetheine 4-phosphate → Dephospho-CoA + Diphosphate  (cytosol)
   Genes: ERR2221190.contigs.RAST.CDS.688

7. Dephospho Coenzyme A Kinase (DPCOAK), EC 2.7.1.24
   ATP + Dephospho-CoA → ADP + Coenzyme A + proton  (cytosol)
   Genes: ERR2221190.contigs.RAST.CDS.2018

8. (R)-4-Phosphopantothenate:L-Cysteine Ligase Ec:6.3.2.5 (r0671)
   D-4-Phosphopantothenate + CTP + L-cysteine → N-((R)-4-Phosphopantothenoyl)-L-cysteine + CMP + proton + Diphosphate  (cytosol)
   Genes: ERR2221190.contigs.RAST.CDS.1614